Menaquinone biosynthesis in Halomicrobium mukohataei DSM 12286

Genome GCF_000023965.1 (Euryarchaeota); 7 of 12 orthologous groups present.

- MenF, Isochorismate synthase (COG1169; EC 5.4.4.2): HMUK_RS00205 (WP_012807585.1, 452 aa)
- MenD, 2-succinyl-5-enolpyruvyl-6-hydroxy-3-cyclohexene-1-carboxylate synthase (COG1165; EC 2.2.1.9): HMUK_RS12245 (WP_015763485.1, 580 aa)
- MenH, 2-succinyl-6-hydroxy-2,4-cyclohexadiene-1-carboxylate synthase (COG0596; EC 4.2.99.20): HMUK_RS03545 (WP_015761722.1, 282 aa), HMUK_RS04680 (WP_015761961.1, 279 aa), HMUK_RS05350 (WP_015762094.1, 259 aa), HMUK_RS05505 (WP_015762127.1, 292 aa), HMUK_RS07565 (WP_015762545.1, 301 aa), HMUK_RS10040 (WP_015763041.1, 263 aa), HMUK_RS12185 (WP_015763473.1, 267 aa), HMUK_RS13600 (WP_015763754.1, 311 aa), HMUK_RS15315 (WP_015764109.1, 294 aa)
- MenE/FadK, O-succinylbenzoic acid-CoA ligase (COG0318; EC 6.2.1.26): HMUK_RS00555 (WP_049940697.1, 551 aa), HMUK_RS10840 (WP_015763203.1, 513 aa), HMUK_RS12190 (WP_015763474.1, 520 aa), HMUK_RS13805 (WP_015763798.1, 247 aa)
- MenB, 1,4-dihydroxy-2-naphthoyl-CoA synthase (COG0447; EC 4.1.3.36): HMUK_RS10860 (WP_015763207.1, 318 aa)
- FadM, 1,4-dihydroxy-2-naphthoyl-CoA hydrolase (COG0824; EC 3.1.2.28): HMUK_RS00860 (WP_012807721.1, 140 aa)
- MenA, 1,4-dihydroxy-2-naphthoate polyprenyltransferase (COG1575; EC 2.5.1.74): HMUK_RS10850 (WP_015763205.1, 316 aa), HMUK_RS13635 (WP_015763762.1, 283 aa)
Not found in this genome: MenC (COG1441), MqnA (COG1427), Add (COG1816), MtnN (COG0775), MqnD (COG2107)
